Glycerophospholipid metabolism in Odoribacter splanchnicus ERR1203973
Subsystem of AGORA2 Odoribacter splanchnicus ERR1203973, a genome-scale metabolic model of Odoribacter splanchnicus ERR1203973, version 2.01. It holds 95 reactions and 20 genes.
Reactions are grouped by the subsystem they have in other AGORA2 strains.

1. 14-methyl-hexa-decanoyl-ACP[acyl-carrier-protein] transferase (AIHPDCOATA), EC 2.3.1.180
   14-methyl-hexa-decanoyl-ACP + CoA <=> acyl carrier protein + fa12coa,Anteiso-C17:0 CoA Anteisoheptadecanoyl-CoA  (cytoplasm)
   Genes: ERR1203973.contigs.RAST.CDS.496 or ERR1203973.contigs.RAST.CDS.1915

2. 2-methylbutanoyl-CoA[acyl-carrier-protein] transferase (2MBCOATA), EC 2.3.1.180
   2-methylbutanoyl-CoA(4-) + acyl carrier protein <=> 2-methylbutanoyl-ACP,2-methylbutyryl-ACP + CoA  (cytoplasm)
   Genes: ERR1203973.contigs.RAST.CDS.1915 or ERR1203973.contigs.RAST.CDS.496

3. 12-methyl-tetra-decanoyl-ACP[acyl-carrier-protein] transferase (AIPDCOATA), EC 2.3.1.180
   12-methyl-tetra-decanoyl-ACP + CoA <=> acyl carrier protein + fa4coa,Anteiso-C15:0 CoA Anteisopentadecanoyl-CoA  (cytoplasm)
   Genes: ERR1203973.contigs.RAST.CDS.1915 or ERR1203973.contigs.RAST.CDS.496

4. 2-methylpropionyl-CoA[acyl-carrier-protein] transferase (IBCOATA), EC 2.3.1.180
   acyl carrier protein + isobutyryl-CoA(4-) <=> 2-methylpropionyl-ACP,isobutyryl-ACP + CoA  (cytoplasm)
   Genes: ERR1203973.contigs.RAST.CDS.496 or ERR1203973.contigs.RAST.CDS.1915

5. 14-methyl-pentadecanoyl-ACP[acyl-carrier-protein] transferase (IHDCOATA), EC 2.3.1.180
   14-methyl-pentadecanoyl-ACP + CoA <=> acyl carrier protein + fa6coa,Iso-C16:0 CoA Isohexadecanoyl-CoA  (cytoplasm)
   Genes: ERR1203973.contigs.RAST.CDS.1915 or ERR1203973.contigs.RAST.CDS.496

6. 15-methyl-hexa-decanoyl-ACP[acyl-carrier-protein] transferase (IHPDCOATA), EC 2.3.1.180
   15-methyl-hexa-decanoyl-ACP + CoA <=> acyl carrier protein + fa11coa, Iso-C17:0 CoA Isoheptadecanoyl-CoA  (cytoplasm)
   Genes: ERR1203973.contigs.RAST.CDS.496 or ERR1203973.contigs.RAST.CDS.1915

7. 13-methyl-tetra-decanoyl-ACP[acyl-carrier-protein] transferase (IPDCOATA), EC 2.3.1.180
   13-methyl-tetra-decanoyl-ACP + CoA <=> acyl carrier protein + fa3coa,Iso-C15:0 CoA Isopentadecanoyl-CoA  (cytoplasm)
   Genes: ERR1203973.contigs.RAST.CDS.496 or ERR1203973.contigs.RAST.CDS.1915

8. 12-methyl-tridecanoyl-ACP[acyl-carrier-protein] transferase (ITDCOATA), EC 2.3.1.180
   12-methyl-tridecanoyl-ACP + CoA <=> acyl carrier protein + fa1coa,Iso-C14:0 CoA Isotetradecanoyl-CoA  (cytoplasm)
   Genes: ERR1203973.contigs.RAST.CDS.1915 or ERR1203973.contigs.RAST.CDS.496

9. 3-methylbutanoyl-CoA[acyl-carrier-protein] transferase (IVCOATA), EC 2.3.1.180
   acyl carrier protein + Isovaleryl-CoA <=> 3-methylbutanoyl-ACP,isovaleryl-ACP + CoA  (cytoplasm)
   Genes: ERR1203973.contigs.RAST.CDS.1915 or ERR1203973.contigs.RAST.CDS.496

10. hexadecanoyl-ACP[acyl-carrier-protein] transferase (PMTCOATA), EC 2.3.1.180
   CoA + Palmitoyl-ACP (n-C16:0ACP) <=> acyl carrier protein + Palmitoyl-CoA (n-C16:0CoA)  (cytoplasm)
   Genes: ERR1203973.contigs.RAST.CDS.496 or ERR1203973.contigs.RAST.CDS.1915

11. stearyl-ACP[acyl-carrier-protein] transferase (STCOATA), EC 2.3.1.180
   CoA + Octadecanoyl-ACP (n-C18:0ACP) <=> acyl carrier protein + Stearoyl-CoA (n-C18:0CoA)  (cytoplasm)
   Genes: ERR1203973.contigs.RAST.CDS.1915 or ERR1203973.contigs.RAST.CDS.496

12. tetradecanoyl-ACP[acyl-carrier-protein] transferase (TDCOATA), EC 2.3.1.180
   CoA + Myristoyl-ACP (n-C14:0ACP) <=> acyl carrier protein + Tetradecanoyl-CoA (n-C14:0CoA)  (cytoplasm)
   Genes: ERR1203973.contigs.RAST.CDS.1915 or ERR1203973.contigs.RAST.CDS.496

13. isoheptadecanoyl-1-acylglycerol-3-phosphate O-acyltransferase (ACOAAGPATI17), EC 2.3.1.51
   1-isoheptadecanoyl-sn-glycerol 3-phosphate (15-methyl-hexadecanoyl, iso-C17) + fa11coa, Iso-C17:0 CoA Isoheptadecanoyl-CoA => CoA + 1,2-diisoheptadecanoyl-sn-glycerol 3-phosphate (15-methyl-hexadecanoyl, iso-C17)  (cytoplasm)

14. isoheptadecanoyl-phosphatidate cytidylyltransferase (DASYNI17), EC 2.7.7.41
   CTP + H+ + 1,2-diisoheptadecanoyl-sn-glycerol 3-phosphate (15-methyl-hexadecanoyl, iso-C17) => CDP-1,2-diisoheptadecanoylglycerol (15-methyl-hexadecanoyl, iso-C17) + Diphosphate  (cytoplasm)
   Genes: ERR1203973.contigs.RAST.CDS.1956

15. isoheptadecanoyl-CDPdiacylglycerolsn-glycerol-3-phosphate 3-phosphatidyltransferase (PGSAI17), EC 2.7.8.5
   CDP-1,2-diisoheptadecanoylglycerol (15-methyl-hexadecanoyl, iso-C17) + Glycerol 3-phosphate => CMP + H+ + Phosphatidylglycerophosphate (15-methyl-hexadecanoyl, iso-C17)  (cytoplasm)

16. isoheptadecanoyl-Phosphatidylglycerophosphate phosphohydrolase (PGPPI17), EC 3.1.3.27
   H2O + Phosphatidylglycerophosphate (15-methyl-hexadecanoyl, iso-C17) => Phosphatidylglycerol (15-methyl-hexadecanoyl, iso-C17) + phosphate  (cytoplasm)

17. isoheptadecanoyl-cardiolipin synthase (CLPNSI17), EC 2.7.8.-
   2 Phosphatidylglycerol (15-methyl-hexadecanoyl, iso-C17) <=> cardiolipin (15-methyl-hexadecanoyl, iso-C17) + Glycerol  (cytoplasm)
   Genes: ERR1203973.contigs.RAST.CDS.2301

18. myristoyl-cardiolipin synthase (CLPNS140), EC 2.7.8.-
   2 Phosphatidylglycerol (ditetradecanoyl, n-C14:0) <=> cardiolipin (tetratetradecanoyl, n-C14:0) + Glycerol  (cytoplasm)
   Genes: ERR1203973.contigs.RAST.CDS.2301

19. palmitoyl-cardiolipin synthase (CLPNS160), EC 2.7.8.-
   2 Phosphatidylglycerol (dihexadecanoyl, n-C16:0) <=> cardiolipin (tetrahexadecanoyl, n-C16:0) + Glycerol  (cytoplasm)
   Genes: ERR1203973.contigs.RAST.CDS.2301

20. stearoyl-cardiolipin synthase (CLPNS180), EC 2.7.8.-
   2 Phosphatidylglycerol (dioctadecanoyl, n-C18:0) <=> cardiolipin (tetraoctadecanoyl, n-C18:0) + Glycerol  (cytoplasm)
   Genes: ERR1203973.contigs.RAST.CDS.2301

21. anteisopentadecanoyl-cardiolipin synthase (CLPNSAI15), EC 2.7.8.-
   2 Phosphatidylglycerol (12-methyl-tetradecanoyl, anteiso-C15) <=> cardiolipin (12-methyl-tetradecanoyl, anteiso-C15) + Glycerol  (cytoplasm)
   Genes: ERR1203973.contigs.RAST.CDS.2301

22. anteisoheptadecanoyl-cardiolipin synthase (CLPNSAI17), EC 2.7.8.-
   2 Phosphatidylglycerol (14-methyl-hexadecanoyl, anteiso-C17) <=> cardiolipin (14-methyl-hexadecanoyl, anteiso-C17) + Glycerol  (cytoplasm)
   Genes: ERR1203973.contigs.RAST.CDS.2301

23. isotetradecanoyl-cardiolipin synthase (CLPNSI14), EC 2.7.8.-
   2 Phosphatidylglycerol (12-methyltridecanoyl, iso-C14) <=> cardiolipin (12-methyl-tridecanoyl, iso-C14) + Glycerol  (cytoplasm)
   Genes: ERR1203973.contigs.RAST.CDS.2301

24. isopentadecanoyl-cardiolipin synthase (CLPNSI15), EC 2.7.8.-
   2 Phosphatidylglycerol (13-methyltetradecanoyl, iso-C15) <=> cardiolipin (13-methyl-tetradecanoyl, iso-C15) + Glycerol  (cytoplasm)
   Genes: ERR1203973.contigs.RAST.CDS.2301

25. isohexadecanoyl-cardiolipin synthase (CLPNSI16), EC 2.7.8.-
   2 Phosphatidylglycerol (14-methylpentadecanoyl, iso-C16) <=> cardiolipin (14-methyl-pentadecanoyl, iso-C16) + Glycerol  (cytoplasm)
   Genes: ERR1203973.contigs.RAST.CDS.2301

26. Glycerol Kinase (GLYK), EC 2.7.1.30
   ATP + Glycerol => ADP + Glycerol 3-phosphate + H+  (cytoplasm)
   Genes: ERR1203973.contigs.RAST.CDS.2295

27. anteisoheptadecanoyl-glycerol-3-phosphate O-acyltransferase (G3PATAI17), EC 2.3.1.15
   fa12coa,Anteiso-C17:0 CoA Anteisoheptadecanoyl-CoA + Glycerol 3-phosphate => 1-anteisoheptadecanoyl-sn-glycerol 3-phosphate (14-methyl-hexadecanoyl, anteiso-C17) + CoA  (cytoplasm)

28. anteisoheptadecanoyl-1-acylglycerol-3-phosphate O-acyltransferase (ACOAAGPATAI17), EC 2.3.1.51
   1-anteisoheptadecanoyl-sn-glycerol 3-phosphate (14-methyl-hexadecanoyl, anteiso-C17) + fa12coa,Anteiso-C17:0 CoA Anteisoheptadecanoyl-CoA => CoA + 1,2-dianteisoheptadecanoyl-sn-glycerol 3-phosphate (14-methyl-hexadecanoyl, anteiso-C17)  (cytoplasm)

29. anteisoheptadecanoyl-phosphatidate cytidylyltransferase (DASYNAI17), EC 2.7.7.41
   CTP + H+ + 1,2-dianteisoheptadecanoyl-sn-glycerol 3-phosphate (14-methyl-hexadecanoyl, anteiso-C17) => CDP-1,2-dianteisoheptadecanoylglycerol (14-methyl-hexadecanoyl, anteiso-C17) + Diphosphate  (cytoplasm)
   Genes: ERR1203973.contigs.RAST.CDS.1956

30. anteisoheptadecanoyl-CDPdiacylglycerolsn-glycerol-3-phosphate 3-phosphatidyltransferase (PGSAAI17), EC 2.7.8.5
   CDP-1,2-dianteisoheptadecanoylglycerol (14-methyl-hexadecanoyl, anteiso-C17) + Glycerol 3-phosphate => CMP + H+ + Phosphatidylglycerophosphate (14-methyl-hexadecanoyl, anteiso-C17)  (cytoplasm)

31. anteisoheptadecanoyl-Phosphatidylglycerophosphate phosphohydrolase (PGPPAI17), EC 3.1.3.27
   H2O + Phosphatidylglycerophosphate (14-methyl-hexadecanoyl, anteiso-C17) => Phosphatidylglycerol (14-methyl-hexadecanoyl, anteiso-C17) + phosphate  (cytoplasm)

32. anteisoheptadecanoyl-CDPdiacylglycerol-serine O-phosphatidyltransferase (PSSAAI17), EC 2.7.8.8
   CDP-1,2-dianteisoheptadecanoylglycerol (14-methyl-hexadecanoyl, anteiso-C17) + L-serine => CMP + H+ + Phosphatidylserine (14-methyl-hexadecanoyl, anteiso-C17)  (cytoplasm)
   Genes: ERR1203973.contigs.RAST.CDS.2494

33. anteisoheptadecanoyl-phosphatidylserine decarboxylase (PSDAI17), EC 4.1.1.65
   H+ + Phosphatidylserine (14-methyl-hexadecanoyl, anteiso-C17) => CO2 + Phosphatidylethanolamine (14-methyl-hexadecanoyl, anteiso-C17)  (cytoplasm)
   Genes: ERR1203973.contigs.RAST.CDS.1955

34. isoheptadecanoyl-glycerol-3-phosphate O-acyltransferase (G3PATI17), EC 2.3.1.15
   Glycerol 3-phosphate + fa11coa, Iso-C17:0 CoA Isoheptadecanoyl-CoA => 1-isoheptadecanoyl-sn-glycerol 3-phosphate (15-methyl-hexadecanoyl, iso-C17) + CoA  (cytoplasm)

35. Glycerol-3-Phosphate Dehydrogenase (NAD) (G3PD1), EC 1.1.1.94
   Glycerol 3-phosphate + NAD+ <=> Dihydroxyacetone phosphate + H+ + NADH  (cytoplasm)
   Genes: ERR1203973.contigs.RAST.CDS.3380

36. Alkaline Phosphatase (ALKP), EC 3.1.3.1
   Dihydroxyacetone phosphate + H2O => glycerone + phosphate  (cytoplasm)
   Genes: ERR1203973.contigs.RAST.CDS.3357 or ERR1203973.contigs.RAST.CDS.3434 or ERR1203973.contigs.RAST.CDS.2641 or ERR1203973.contigs.RAST.CDS.3982 or ERR1203973.contigs.RAST.CDS.2639

37. dihydroxyacetone kinase (DHAK), EC 2.7.1.29
   ATP + glycerone => ADP + Dihydroxyacetone phosphate + H+  (cytoplasm)
   Genes: ERR1203973.contigs.RAST.CDS.2234 or ERR1203973.contigs.RAST.CDS.2235

38. glycerol-3-phosphate dehydrogenase (NADP) (G3PD2), EC 1.1.1.94
   Glycerol 3-phosphate + NADP+ => Dihydroxyacetone phosphate + H+ + NADPH  (cytoplasm)
   Genes: ERR1203973.contigs.RAST.CDS.3380

39. glycerol-3-phosphate dehydrogenase (ubiquinone-8) (G3PD5), EC 1.1.99.5
   Glycerol 3-phosphate + Ubiquinone-8 => Dihydroxyacetone phosphate + Ubiquinol-8  (cytoplasm)
   Genes: ERR1203973.contigs.RAST.CDS.2290 and ERR1203973.contigs.RAST.CDS.2289

40. glycerol-3-phosphate dehydrogenase (menaquinone-8) (G3PD6), EC 1.1.99.5
   Glycerol 3-phosphate + Menaquinone 8 => Dihydroxyacetone phosphate + Menaquinol 8  (cytoplasm)
   Genes: ERR1203973.contigs.RAST.CDS.2289 and ERR1203973.contigs.RAST.CDS.2290

41. glycerol-3-phosphate dehydrogenase (demethylmenaquinone-8) (G3PD7), EC 1.1.99.5
   2-Demethylmenaquinone 8 + Glycerol 3-phosphate => 2-Demethylmenaquinol 8 + Dihydroxyacetone phosphate  (cytoplasm)
   Genes: ERR1203973.contigs.RAST.CDS.2289 and ERR1203973.contigs.RAST.CDS.2290

42. glycerol 3 phosphate dehydrogenase FAD irreversible (G3PD8i)
   FAD + Glycerol 3-phosphate => Dihydroxyacetone phosphate + FADH2  (cytoplasm)
   Genes: ERR1203973.contigs.RAST.CDS.2289 or ERR1203973.contigs.RAST.CDS.2290

43. Phosphatidylglycerol synthase (n-C18:0) (PGSA180), EC 2.7.8.5
   CDP-1,2-dioctadecanoylglycerol + Glycerol 3-phosphate => CMP + H+ + Phosphatidylglycerophosphate (dioctadecanoyl, n-C18:0)  (cytoplasm)

44. phosphatidylglycerol phosphate phosphatase (n-C18:0) (PGPP180), EC 3.1.3.27
   H2O + Phosphatidylglycerophosphate (dioctadecanoyl, n-C18:0) => Phosphatidylglycerol (dioctadecanoyl, n-C18:0) + phosphate  (cytoplasm)

45. isoheptadecanoyl-CDPdiacylglycerol-serine O-phosphatidyltransferase (PSSAI17), EC 2.7.8.8
   CDP-1,2-diisoheptadecanoylglycerol (15-methyl-hexadecanoyl, iso-C17) + L-serine => CMP + H+ + Phosphatidylserine (15-methyl-hexadecanoyl, iso-C17)  (cytoplasm)
   Genes: ERR1203973.contigs.RAST.CDS.2494

46. isoheptadecanoyl-phosphatidylserine decarboxylase (PSDI17), EC 4.1.1.65
   H+ + Phosphatidylserine (15-methyl-hexadecanoyl, iso-C17) => CO2 + Phosphatidylethanolamine (15-methyl-hexadecanoyl, iso-C17)  (cytoplasm)
   Genes: ERR1203973.contigs.RAST.CDS.1955

47. diacylglycerol kinase (n-C12:0) (DAGK120), EC 2.7.1.107
   1,2-Diacyl-sn-glycerol (didodecanoyl, n-C12:0) + ATP => ADP + H+ + 1,2-didodecanoyl-sn-glycerol 3-phosphate  (cytoplasm)
   Genes: ERR1203973.contigs.RAST.CDS.345

48. CDP-diacylglycerol synthetase (n-C12:0) (DASYN120), EC 2.7.7.41
   CTP + H+ + 1,2-didodecanoyl-sn-glycerol 3-phosphate => CDP-1,2-didodecanoylglycerol + Diphosphate  (cytoplasm)
   Genes: ERR1203973.contigs.RAST.CDS.1956

49. Phosphatidylserine syntase (n-C12:0) (PSSA120), EC 2.7.8.8
   CDP-1,2-didodecanoylglycerol + L-serine => CMP + H+ + phosphatidylserine (didodecanoyl, n-C12:0)  (cytoplasm)
   Genes: ERR1203973.contigs.RAST.CDS.2494

50. Phosphatidylserine decarboxylase (n-C12:0) (PSD120), EC 4.1.1.65
   H+ + phosphatidylserine (didodecanoyl, n-C12:0) => CO2 + phosphatidylethanolamine (didodecanoyl, n-C12:0)  (cytoplasm)
   Genes: ERR1203973.contigs.RAST.CDS.1955

51. diacylglycerol kinase (n-C14:0) (DAGK140), EC 2.7.1.107
   1,2-Diacyl-sn-glycerol (ditetradecanoyl, n-C14:0) + ATP => ADP + H+ + 1,2-ditetradecanoyl-sn-glycerol 3-phosphate  (cytoplasm)
   Genes: ERR1203973.contigs.RAST.CDS.345

52. CDP-diacylglycerol synthetase (n-C14:0) (DASYN140), EC 2.7.7.41
   CTP + H+ + 1,2-ditetradecanoyl-sn-glycerol 3-phosphate => CDP-1,2-ditetradecanoylglycerol + Diphosphate  (cytoplasm)
   Genes: ERR1203973.contigs.RAST.CDS.1956

53. Phosphatidylserine syntase (n-C14:0) (PSSA140), EC 2.7.8.8
   CDP-1,2-ditetradecanoylglycerol + L-serine => CMP + H+ + phosphatidylserine (ditetradecanoyl, n-C14:0)  (cytoplasm)
   Genes: ERR1203973.contigs.RAST.CDS.2494

54. Phosphatidylserine decarboxylase (n-C14:0) (PSD140), EC 4.1.1.65
   H+ + phosphatidylserine (ditetradecanoyl, n-C14:0) => CO2 + phosphatidylethanolamine (ditetradecanoyl, n-C14:0)  (cytoplasm)
   Genes: ERR1203973.contigs.RAST.CDS.1955

55. diacylglycerol kinase (n-C14:1) (DAGK141), EC 2.7.1.107
   1,2-Diacyl-sn-glycerol (ditetradec-7-enoyl, n-C14:1) + ATP => ADP + H+ + 1,2-ditetradec-7-enoyl-sn-glycerol 3-phosphate  (cytoplasm)
   Genes: ERR1203973.contigs.RAST.CDS.345

56. CDP-diacylglycerol synthetase (n-C14:1) (DASYN141), EC 2.7.7.41
   CTP + H+ + 1,2-ditetradec-7-enoyl-sn-glycerol 3-phosphate => CDP-1,2-ditetradec-7-enoylglycerol + Diphosphate  (cytoplasm)
   Genes: ERR1203973.contigs.RAST.CDS.1956

57. Phosphatidylserine syntase (n-C14:1) (PSSA141), EC 2.7.8.8
   CDP-1,2-ditetradec-7-enoylglycerol + L-serine => CMP + H+ + phosphatidylserine (ditetradec-7-enoyl, n-C14:1)  (cytoplasm)
   Genes: ERR1203973.contigs.RAST.CDS.2494

58. Phosphatidylserine decarboxylase (n-C14:1) (PSD141), EC 4.1.1.65
   H+ + phosphatidylserine (ditetradec-7-enoyl, n-C14:1) => CO2 + phosphatidylethanolamine (ditetradec-7-enoyl, n-C14:1)  (cytoplasm)
   Genes: ERR1203973.contigs.RAST.CDS.1955

59. diacylglycerol kinase (n-C16:0) (DAGK160), EC 2.7.1.107
   1,2-Diacyl-sn-glycerol (dihexadecanoyl, n-C16:0) + ATP => ADP + H+ + 1,2-dihexadecanoyl-sn-glycerol 3-phosphate  (cytoplasm)
   Genes: ERR1203973.contigs.RAST.CDS.345

60. CDP-diacylglycerol synthetase (n-C16:0) (DASYN160), EC 2.7.7.41
   CTP + H+ + 1,2-dihexadecanoyl-sn-glycerol 3-phosphate => CDP-1,2-dihexadecanoylglycerol + Diphosphate  (cytoplasm)
   Genes: ERR1203973.contigs.RAST.CDS.1956

61. Phosphatidylserine syntase (n-C16:0) (PSSA160), EC 2.7.8.8
   CDP-1,2-dihexadecanoylglycerol + L-serine => CMP + H+ + phosphatidylserine (dihexadecanoyl, n-C16:0)  (cytoplasm)
   Genes: ERR1203973.contigs.RAST.CDS.2494

62. Phosphatidylserine decarboxylase (n-C16:0) (PSD160), EC 4.1.1.65
   H+ + phosphatidylserine (dihexadecanoyl, n-C16:0) => CO2 + phosphatidylethanolamine (dihexadecanoyl, n-C16:0)  (cytoplasm)
   Genes: ERR1203973.contigs.RAST.CDS.1955

63. diacylglycerol kinase (n-C16:1) (DAGK161), EC 2.7.1.107
   1,2-Diacyl-sn-glycerol (dihexadec-9-enoyl, n-C16:1) + ATP => ADP + H+ + 1,2-dihexadec-9-enoyl-sn-glycerol 3-phosphate  (cytoplasm)
   Genes: ERR1203973.contigs.RAST.CDS.345

64. CDP-diacylglycerol synthetase (n-C16:1) (DASYN161), EC 2.7.7.41
   CTP + H+ + 1,2-dihexadec-9-enoyl-sn-glycerol 3-phosphate => CDP-1,2-dihexadec-9-enoylglycerol + Diphosphate  (cytoplasm)
   Genes: ERR1203973.contigs.RAST.CDS.1956

65. Phosphatidylserine syntase (n-C16:1) (PSSA161), EC 2.7.8.8
   CDP-1,2-dihexadec-9-enoylglycerol + L-serine => CMP + H+ + phosphatidylserine (dihexadec-9-enoyl, n-C16:1)  (cytoplasm)
   Genes: ERR1203973.contigs.RAST.CDS.2494

66. Phosphatidylserine decarboxylase (n-C16:1) (PSD161), EC 4.1.1.65
   H+ + phosphatidylserine (dihexadec-9-enoyl, n-C16:1) => CO2 + phosphatidylethanolamine (dihexadec-9enoyl, n-C16:1)  (cytoplasm)
   Genes: ERR1203973.contigs.RAST.CDS.1955

67. diacylglycerol kinase (n-C18:0) (DAGK180), EC 2.7.1.107
   1,2-Diacyl-sn-glycerol (dioctadecanoyl, n-C18:0) + ATP => ADP + H+ + 1,2-dioctadecanoyl-sn-glycerol 3-phosphate  (cytoplasm)
   Genes: ERR1203973.contigs.RAST.CDS.345

68. CDP-diacylglycerol synthetase (n-C18:0) (DASYN180), EC 2.7.7.41
   CTP + H+ + 1,2-dioctadecanoyl-sn-glycerol 3-phosphate => CDP-1,2-dioctadecanoylglycerol + Diphosphate  (cytoplasm)
   Genes: ERR1203973.contigs.RAST.CDS.1956

69. Phosphatidylserine syntase (n-C18:0) (PSSA180), EC 2.7.8.8
   CDP-1,2-dioctadecanoylglycerol + L-serine => CMP + H+ + phosphatidylserine (dioctadecanoyl, n-C18:0)  (cytoplasm)
   Genes: ERR1203973.contigs.RAST.CDS.2494

70. Phosphatidylserine decarboxylase (n-C18:0) (PSD180), EC 4.1.1.65
   H+ + phosphatidylserine (dioctadecanoyl, n-C18:0) => CO2 + phosphatidylethanolamine (dioctadecanoyl, n-C18:0)  (cytoplasm)
   Genes: ERR1203973.contigs.RAST.CDS.1955

71. diacylglycerol kinase (n-C18:1) (DAGK181), EC 2.7.1.107
   1,2-Diacyl-sn-glycerol (dioctadec-11-enoyl, n-C18:1) + ATP => ADP + H+ + 1,2-dioctadec-11-enoyl-sn-glycerol 3-phosphate  (cytoplasm)
   Genes: ERR1203973.contigs.RAST.CDS.345

72. CDP-diacylglycerol synthetase (n-C18:1) (DASYN181), EC 2.7.7.41
   CTP + H+ + 1,2-dioctadec-11-enoyl-sn-glycerol 3-phosphate => CDP-1,2-dioctadec-11-enoylglycerol + Diphosphate  (cytoplasm)
   Genes: ERR1203973.contigs.RAST.CDS.1956

73. Phosphatidylserine syntase (n-C18:1) (PSSA181), EC 2.7.8.8
   CDP-1,2-dioctadec-11-enoylglycerol + L-serine => CMP + H+ + phosphatidylserine (dioctadec-11-enoyl, n-C18:1)  (cytoplasm)
   Genes: ERR1203973.contigs.RAST.CDS.2494

74. Phosphatidylserine decarboxylase (n-C18:1) (PSD181), EC 4.1.1.65
   H+ + phosphatidylserine (dioctadec-11-enoyl, n-C18:1) => CO2 + phosphatidylethanolamine (dioctadec-11-enoyl, n-C18:1)  (cytoplasm)
   Genes: ERR1203973.contigs.RAST.CDS.1955

75. Glycerophosphodiester Phosphodiesterase (Glycerophosphocholine) (GPDDA1), EC 3.1.4.2, 3.1.4.46
   sn-Glycero-3-phosphocholine + H2O => Choline + Glycerol 3-phosphate + H+  (cytoplasm)
   Genes: ERR1203973.contigs.RAST.CDS.2845 or ERR1203973.contigs.RAST.CDS.2280

76. Glycerophosphodiester phosphodiesterase (Glycerophosphoethanolamine) (GPDDA2), EC 3.1.4.46
   sn-Glycero-3-phosphoethanolamine + H2O => Ethanolamine + Glycerol 3-phosphate + H+  (cytoplasm)
   Genes: ERR1203973.contigs.RAST.CDS.2280 or ERR1203973.contigs.RAST.CDS.2845

77. Glycerophosphodiester phosphodiesterase (Glycerophosphoglycerol) (GPDDA4), EC 3.1.4.46
   Glycerophosphoglycerol + H2O => Glycerol 3-phosphate + Glycerol + H+  (cytoplasm)
   Genes: ERR1203973.contigs.RAST.CDS.2280 or ERR1203973.contigs.RAST.CDS.2845

78. anteisoheptadecanoyl-Diacylglycerol kinase (IAHDGK), EC 2.7.1.107
   1,2-Dianteisoheptadecanoyl-sn-glycerol + ATP => ADP + H+ + 1,2-dianteisoheptadecanoyl-sn-glycerol 3-phosphate (14-methyl-hexadecanoyl, anteiso-C17)  (cytoplasm)
   Genes: ERR1203973.contigs.RAST.CDS.345

79. anteisopentadecanoyl-Diacylglycerol kinase (IAPDGK), EC 2.7.1.107
   1,2-Dianteisopentadecanoyl-sn-glycerol + ATP => ADP + H+ + 1,2-dianteisopentadecanoyl-sn-glycerol 3-phosphate (12-methyl-tetradecanoyl, anteiso-C15)  (cytoplasm)
   Genes: ERR1203973.contigs.RAST.CDS.345

80. anteisopentadecanoyl-phosphatidate cytidylyltransferase (DASYNAI15), EC 2.7.7.41
   CTP + H+ + 1,2-dianteisopentadecanoyl-sn-glycerol 3-phosphate (12-methyl-tetradecanoyl, anteiso-C15) => CDP-1,2-dianteisopentadecanoylglycerol (12-methyl-tetradecanoyl, anteiso-C15) + Diphosphate  (cytoplasm)
   Genes: ERR1203973.contigs.RAST.CDS.1956

81. anteisopentadecanoyl-CDPdiacylglycerol-serine O-phosphatidyltransferase (PSSAAI15), EC 2.7.8.8
   CDP-1,2-dianteisopentadecanoylglycerol (12-methyl-tetradecanoyl, anteiso-C15) + L-serine => CMP + H+ + Phosphatidylserine (12-methyl-tetradecanoyl, anteiso-C15)  (cytoplasm)
   Genes: ERR1203973.contigs.RAST.CDS.2494

82. anteisopentadecanoyl-phosphatidylserine decarboxylase (PSDAI15), EC 4.1.1.65
   H+ + Phosphatidylserine (12-methyl-tetradecanoyl, anteiso-C15) => CO2 + Phosphatidylethanolamine (12-methyl-tetradecanoyl, anteiso-C15)  (cytoplasm)
   Genes: ERR1203973.contigs.RAST.CDS.1955

83. isoheptadecanoyl-Diacylglycerol kinase (IHDGK), EC 2.7.1.107
   1,2-Diisoheptadecanoyl-sn-glycerol + ATP => ADP + H+ + 1,2-diisoheptadecanoyl-sn-glycerol 3-phosphate (15-methyl-hexadecanoyl, iso-C17)  (cytoplasm)
   Genes: ERR1203973.contigs.RAST.CDS.345

84. isohexadecanoyl-Diacylglycerol kinase (IHXDGK), EC 2.7.1.107
   1,2-Diisohexadecanoyl-sn-glycerol + ATP => ADP + H+ + 1,2-diisohexadecanoyl-sn-glycerol 3-phosphate (14-methyl-pentadecanoyl, iso-C16)  (cytoplasm)
   Genes: ERR1203973.contigs.RAST.CDS.345

85. isohexadecanoyl-phosphatidate cytidylyltransferase (DASYNI16), EC 2.7.7.41
   CTP + H+ + 1,2-diisohexadecanoyl-sn-glycerol 3-phosphate (14-methyl-pentadecanoyl, iso-C16) => CDP-1,2-diisohexadecanoylglycerol (14-methyl-pentadecanoyl, iso-C16) + Diphosphate  (cytoplasm)
   Genes: ERR1203973.contigs.RAST.CDS.1956

86. isohexadecanoyl-CDPdiacylglycerol-serine O-phosphatidyltransferase (PSSAI16), EC 2.7.8.8
   CDP-1,2-diisohexadecanoylglycerol (14-methyl-pentadecanoyl, iso-C16) + L-serine => CMP + H+ + Phosphatidylserine (14-methyl-pentadecanoyl, iso-C16)  (cytoplasm)
   Genes: ERR1203973.contigs.RAST.CDS.2494

87. isohexadecanoyl-phosphatidylserine decarboxylase (PSDI16), EC 4.1.1.65
   H+ + Phosphatidylserine (14-methyl-pentadecanoyl, iso-C16) => CO2 + Phosphatidylethanolamine (14-methyl-pentadecanoyl, iso-C16)  (cytoplasm)
   Genes: ERR1203973.contigs.RAST.CDS.1955

88. isopentadecanoyl-Diacylglycerol kinase (IPDGK), EC 2.7.1.107
   1,2-Diisopentadecanoyl-sn-glycerol + ATP => ADP + H+ + 1,2-diisopentadecanoyl-sn-glycerol 3-phosphate (13-methyl-tetradecanoyl, iso-C15)  (cytoplasm)
   Genes: ERR1203973.contigs.RAST.CDS.345

89. isopentadecanoyl-phosphatidate cytidylyltransferase (DASYNI15), EC 2.7.7.41
   CTP + H+ + 1,2-diisopentadecanoyl-sn-glycerol 3-phosphate (13-methyl-tetradecanoyl, iso-C15) => CDP-1,2-diisopentadecanoylglycerol (13-methyl-tetradecanoyl, iso-C15) + Diphosphate  (cytoplasm)
   Genes: ERR1203973.contigs.RAST.CDS.1956

90. isopentadecanoyl-CDPdiacylglycerol-serine O-phosphatidyltransferase (PSSAI15), EC 2.7.8.8
   CDP-1,2-diisopentadecanoylglycerol (13-methyl-tetradecanoyl, iso-C15) + L-serine => CMP + H+ + Phosphatidylserine (13-methyl-tetradecanoyl, iso-C15)  (cytoplasm)
   Genes: ERR1203973.contigs.RAST.CDS.2494

91. isopentadecanoyl-phosphatidylserine decarboxylase (PSDI15), EC 4.1.1.65
   H+ + Phosphatidylserine (13-methyl-tetradecanoyl, iso-C15) => CO2 + Phosphatidylethanolamine (13-methyl-tetradecanoyl, iso-C15)  (cytoplasm)
   Genes: ERR1203973.contigs.RAST.CDS.1955

92. isotetradecanoyl-Diacylglycerol kinase (ITDGK), EC 2.7.1.107
   1,2-Diisotetradecanoyl-sn-glycerol + ATP => ADP + H+ + 1,2-diisotetradecanoyl-sn-glycerol 3-phosphate (12-methyl-tridecanoyl, iso-C14)  (cytoplasm)
   Genes: ERR1203973.contigs.RAST.CDS.345

93. isotetradecanoyl-phosphatidate cytidylyltransferase (DASYNI14), EC 2.7.7.41
   CTP + H+ + 1,2-diisotetradecanoyl-sn-glycerol 3-phosphate (12-methyl-tridecanoyl, iso-C14) => CDP-1,2-diisotetradecanoylglycerol (12-methyl-tridecanoyl, iso-C14) + Diphosphate  (cytoplasm)
   Genes: ERR1203973.contigs.RAST.CDS.1956

94. isotetradecanoyl-CDPdiacylglycerol-serine O-phosphatidyltransferase (PSSAI14), EC 2.7.8.8
   CDP-1,2-diisotetradecanoylglycerol (12-methyl-tridecanoyl, iso-C14) + L-serine => CMP + H+ + Phosphatidylserine (12-methyl-tridecanoyl, iso-C14)  (cytoplasm)
   Genes: ERR1203973.contigs.RAST.CDS.2494

95. isotetradecanoyl-phosphatidylserine decarboxylase (PSDI14), EC 4.1.1.65
   H+ + Phosphatidylserine (12-methyl-tridecanoyl, iso-C14) => CO2 + Phosphatidylethanolamine (12-methyl-tridecanoyl, iso-C14)  (cytoplasm)
   Genes: ERR1203973.contigs.RAST.CDS.1955